Organism: Lysobacter defluvii IMMIB APB-9 = DSM 18482. Proteins placed by automatic annotation (unreviewed entries).

Sub-pathway: D-glyceraldehyde 3-phosphate and glycerone phosphate from D-glucose
Step 2 of 4: glucose-6-phosphate isomerase (EC 5.3.1.9). Genes: pgi (N791_08555, A0A0A0M8P0)
  alpha-D-glucose 6-phosphate = beta-D-fructose 6-phosphate [RHEA:11816]
Step 3 of 4: diphosphate--fructose-6-phosphate 1-phosphotransferase (EC 2.7.1.90). Genes: pfp (N791_11060, A0A0A0M8U8)
  beta-D-fructose 6-phosphate + diphosphate = beta-D-fructose 1,6-bisphosphate + phosphate + H(+) [RHEA:13613]
Step 4 of 4: fructose-bisphosphate aldolase (EC 4.1.2.13). Genes: N791_04750 (A0A0A0M970)
  beta-D-fructose 1,6-bisphosphate = D-glyceraldehyde 3-phosphate + dihydroxyacetone phosphate [RHEA:14729]

Sub-pathway: D-glyceraldehyde 3-phosphate from glycerone phosphate
Step 1 of 1: triose-phosphate isomerase (EC 5.3.1.1). Genes: tpiA (N791_14730, A0A0A0MB42)
  D-glyceraldehyde 3-phosphate = dihydroxyacetone phosphate [RHEA:18585]

Sub-pathway: pyruvate from D-glyceraldehyde 3-phosphate
Step 2 of 5: phosphoglycerate kinase (EC 2.7.2.3). Genes: pgk (N791_04735, A0A0A0MC25)
  (2R)-3-phosphoglycerate + ATP = (2R)-3-phospho-glyceroyl phosphate + ADP [RHEA:14801]
Step 3 of 5: phosphoglycerate mutase (2,3-diphosphoglycerate-dependent) (EC 5.4.2.11); phosphoglycerate mutase (2,3-diphosphoglycerate-independent) (EC 5.4.2.12). Genes: gpmI (N791_06190, A0A0A0M715)
  (2R)-2-phosphoglycerate = (2R)-3-phosphoglycerate [RHEA:15901]
Step 4 of 5: phosphopyruvate hydratase (EC 4.2.1.11). Genes: eno (N791_06445, A0A0A0M6T4)
  (2R)-2-phosphoglycerate = phosphoenolpyruvate + H2O [RHEA:10164]
Step 5 of 5: pyruvate kinase (EC 2.7.1.40). Genes: N791_04745 (A0A0A0MBC8)
  pyruvate + ATP = phosphoenolpyruvate + ADP + H(+) [RHEA:18157]

Pathway: glycolysis (carbohydrate degradation) in Lysobacter defluvii IMMIB APB-9 = DSM 18482.
